L-phenylalanine degradation in Penicillium antarcticum

Class: Amino-acid degradation. Proteins placed by automatic annotation (unreviewed entries).

Sub-pathway: acetoacetate and fumarate from L-phenylalanine
Step 6 of 6: fumarylacetoacetase (EC 3.7.1.2). Genes: PENANT_c016G05688 (A0A1V6Q2W5), PENANT_c004G11012 (A0A1V6QGE7)
  4-fumarylacetoacetate + H2O = acetoacetate + fumarate + H(+) [RHEA:10244]

Not placed at a step:
Other members. Genes: PENANT_c016G00964 (A0A1V6Q2E9), PENANT_c016G05938 (A0A1V6Q2N5), PENANT_c001G06577 (A0A1V6QPQ2)
